MapMan bin: Protein biosynthesis > organelle machinery > mitochondrial ribosome > large ribosomal subunit proteome > component mtRPL14
Species: Glycine max
Database: MapMan bin assignment (PLAZA 5.0)
Identifier: 17.7.1.1.13
Parent bin: Protein biosynthesis > organelle machinery > mitochondrial ribosome > large ribosomal subunit proteome

Genes assigned to this bin (2):
- LOC100527495 (uncharacterized LOC100527495)
- LOC100818301 (50S ribosomal protein HLP, mitochondrial)
